A KEGG organism pathway
Organism: Paenibacillus barcinonensis (Prokaryotes > Bacteria > Bacilli > Paenibacillus)
Genes are placed on KEGG's reference pathway by orthology. The organism may not use every step.

Reaction sequence 1:
1) D-Galactose <=> alpha-D-Galactose (R10619, EC 5.1.3.3). Catalysed by aldose 1-epimerase: HUB98_03035, HUB98_11970.
2) alpha-D-Galactose => alpha-D-Galactose 1-phosphate. ATP + alpha-D-Galactose <=> ADP + alpha-D-Galactose 1-phosphate (R01092, EC 2.7.1.6). Catalysed by galactokinase: HUB98_21965, HUB98_10430.
3) alpha-D-Galactose 1-phosphate + UDP-glucose <=> UDP-alpha-D-galactose + D-Glucose 1-phosphate. UDP-glucose + alpha-D-Galactose 1-phosphate <=> D-Glucose 1-phosphate + UDP-alpha-D-galactose (R00955, EC 2.7.7.12). Catalysed by UDPglucose--hexose-1-phosphate uridylyltransferase: HUB98_10420.
4) UDP-alpha-D-galactose <=> UDP-glucose. UDP-glucose <=> UDP-alpha-D-galactose (R00291, EC 5.1.3.2). Catalysed by UDP-glucose 4-epimerase: galE (HUB98_10425).

Further reactions:
  D-Tagatose 6-phosphate <=> D-Tagatose 1,6-bisphosphate. D-Tagatose 6-phosphate + ATP <=> D-Tagatose 1,6-bisphosphate + ADP (R03236, EC 2.7.1.11). Catalysed by 6-phosphofructokinase 1: pfkA (HUB98_27065).
  D-Tagatose 6-phosphate <=> D-Tagatose 1,6-bisphosphate. CTP + D-Tagatose 6-phosphate <=> CDP + D-Tagatose 1,6-bisphosphate (R03237, EC 2.7.1.11). Catalysed by 6-phosphofructokinase 1: pfkA.
  D-Tagatose 6-phosphate <=> D-Tagatose 1,6-bisphosphate. UTP + D-Tagatose 6-phosphate <=> UDP + D-Tagatose 1,6-bisphosphate (R03238, EC 2.7.1.11). Catalysed by 6-phosphofructokinase 1: pfkA.
  D-Tagatose 6-phosphate <=> D-Tagatose 1,6-bisphosphate. ITP + D-Tagatose 6-phosphate <=> IDP + D-Tagatose 1,6-bisphosphate (R03239, EC 2.7.1.11). Catalysed by 6-phosphofructokinase 1: pfkA.
  Lactose => alpha-D-Glucose + D-Galactose. Lactose + H2O <=> alpha-D-Glucose + D-Galactose (R01678, EC 3.2.1.23). Catalysed by beta-galactosidase: HUB98_23420, HUB98_27710.
  alpha-D-Glucose <=> alpha-D-Glucose 6-phosphate. ATP + alpha-D-Glucose <=> ADP + alpha-D-Glucose 6-phosphate (R01786, EC 2.7.1.2). Catalysed by glucokinase: HUB98_02055, HUB98_17925.
  Galactan => D-Galactose. Galactan + H2O <=> D-Galactose + Galactan (R01105, EC 3.2.1.23). Catalysed by beta-galactosidase: HUB98_23420, HUB98_27710; beta-galactosidase: HUB98_18245, HUB98_27485, HUB98_27655, HUB98_09830.
  alpha-D-Galactosyl-(1->3)-1D-myo-inositol <=> D-Galactose + myo-Inositol. alpha-D-Galactosyl-(1->3)-1D-myo-inositol + H2O <=> myo-Inositol + D-Galactose (R01194, EC 3.2.1.22). Catalysed by alpha-galactosidase: HUB98_18400; alpha-galactosidase: HUB98_21280, HUB98_23545, HUB98_01360.
  Raffinose => Sucrose. Raffinose + H2O <=> D-Galactose + Sucrose (R01103, EC 3.2.1.22). Catalysed by alpha-galactosidase: HUB98_18400; alpha-galactosidase: HUB98_21280, HUB98_23545, HUB98_01360.
  Sucrose => D-Glucose + D-Fructose. Sucrose + H2O <=> D-Fructose + D-Glucose (R00801, EC 3.2.1.10, 3.2.1.20, 3.2.1.26). Catalysed by oligo-1,6-glucosidase: HUB98_00050; alpha-glucosidase: HUB98_02220; beta-fructofuranosidase: HUB98_00005, HUB98_00635.
  Raffinose => Melibiose. Raffinose + H2O <=> Melibiose + D-Fructose (R02410, EC 3.2.1.26). Catalysed by beta-fructofuranosidase: HUB98_00005, HUB98_00635.
  Melibiose => D-Galactose + D-Glucose. Melibiose + H2O <=> D-Galactose + D-Glucose (R01101, EC 3.2.1.22). Catalysed by alpha-galactosidase: HUB98_18400; alpha-galactosidase: HUB98_21280, HUB98_23545, HUB98_01360.
  Stachyose => D-Galactose + Raffinose. Stachyose + H2O <=> Raffinose + D-Galactose (R03634, EC 3.2.1.22). Catalysed by alpha-galactosidase: HUB98_18400; alpha-galactosidase: HUB98_21280, HUB98_23545, HUB98_01360.
  Stachyose => D-Gal alpha 1->6D-Gal alpha 1->6D-Glucose. Stachyose + H2O <=> D-Gal alpha 1->6D-Gal alpha 1->6D-Glucose + D-Fructose (R03635, EC 3.2.1.26). Catalysed by beta-fructofuranosidase: HUB98_00005, HUB98_00635.
  D-Gal alpha 1->6D-Gal alpha 1->6D-Glucose => Melibiose + D-Galactose. D-Gal alpha 1->6D-Gal alpha 1->6D-Glucose + H2O <=> D-Galactose + Melibiose (R05549, EC 3.2.1.22). Catalysed by alpha-galactosidase: HUB98_18400; alpha-galactosidase: HUB98_21280, HUB98_23545, HUB98_01360.
  D-Glucose 1-phosphate <=> UDP-glucose. UTP + D-Glucose 1-phosphate <=> Diphosphate + UDP-glucose (R00289, EC 2.7.7.9). Catalysed by UTP--glucose-1-phosphate uridylyltransferase: galU (HUB98_23175), galU (HUB98_13915).
  D-Glucose 1-phosphate <=> alpha-D-Glucose 6-phosphate (R00959, EC 5.4.2.2). Catalysed by phosphoglucomutase: HUB98_14310.
  3-beta-D-Galactosyl-sn-glycerol <=> Glycerol + D-Galactose. 3-beta-D-Galactosyl-sn-glycerol + H2O <=> D-Galactose + Glycerol (R01104, EC 3.2.1.22). Catalysed by alpha-galactosidase: HUB98_18400; alpha-galactosidase: HUB98_21280, HUB98_23545, HUB98_01360.
  Epimelibiose <=> D-Mannose + D-Galactose. Epimelibiose + H2O <=> D-Mannose + D-Galactose (R01329, EC 3.2.1.22). Catalysed by alpha-galactosidase: HUB98_18400; alpha-galactosidase: HUB98_21280, HUB98_23545, HUB98_01360.
  Melibiitol <=> D-Sorbitol + D-Galactose. Melibiitol + H2O <=> D-Sorbitol + D-Galactose (R02926, EC 3.2.1.22). Catalysed by alpha-galactosidase: HUB98_18400; alpha-galactosidase: HUB98_21280, HUB98_23545, HUB98_01360.

Compounds on the reference map, across all species:
UDP-glucose; D-Glucose; UDP-alpha-D-galactose; D-Fructose 6-phosphate; Sucrose; D-Fructose; D-Glucose 1-phosphate; Glycerone phosphate; Glycerol; D-Glyceraldehyde 3-phosphate; D-Galactose; myo-Inositol; D-Mannose; Lactose; alpha-D-Glucose; alpha-D-Galactose 1-phosphate; Raffinose; D-Glyceraldehyde; alpha-D-Glucose 6-phosphate; D-Sorbitol; D-Tagatose; D-Galactonate; alpha-D-Galactose; D-Tagatose 6-phosphate; D-Galactose 6-phosphate; N-Acetyl-D-galactosamine; 2-Dehydro-3-deoxy-D-galactonate; alpha-D-Galactosyl-(1->3)-1D-myo-inositol; 2-Dehydro-3-deoxy-6-phospho-D-galactonate; Stachyose; Galactitol; D-Galactosamine; D-Galactono-1,5-lactone; D-Galactono-1,4-lactone; UDP-alpha-D-galactofuranose; D-Tagatose 1,6-bisphosphate; Lactose 6'-phosphate; Melibiitol; Epimelibiose; 3-beta-D-Galactosyl-sn-glycerol; Melibiose; D-Gal alpha 1->6D-Gal alpha 1->6D-Glucose; Galactan; Galactitol 1-phosphate; N-Acetyl-D-galactosamine 6-phosphate; D-Galactosamine 6-phosphate

The pathway described above: Galactose metabolism - Paenibacillus barcinonensis
KEGG pathway pbac00052
Class: Metabolism > Carbohydrate metabolism

Modules complete in this genome:
  Galactose degradation, Leloir pathway, galactose => alpha-D-glucose-1P (M00632)
  UDP-Gal biosynthesis, Gal => UDP-Gal (M00554)

Related pathways:
  Glycolysis / Gluconeogenesis; Pentose phosphate pathway; Pentose and glucuronate interconversions; Fructose and mannose metabolism; Amino sugar and nucleotide sugar metabolism
